A KEGG organism pathway
Organism: Streptomyces liliifuscus (Prokaryotes > Bacteria > Actinomycetota > Streptomyces)
Projected from a reference pathway through KEGG orthologs, so not all of it need apply to this organism.

[Reactions]
- Formaldehyde => Formate. Formaldehyde + NAD+ + H2O <=> Formate + NADH + H+ (R00604, EC 1.2.1.46). Catalysed by glutathione-independent formaldehyde dehydrogenase: fdhA (JEQ17_34875).
- Chloroacetaldehyde => Chloroacetic acid. Chloroacetaldehyde + NAD+ + H2O <=> Chloroacetic acid + NADH + H+ (R05286, EC 1.2.1.3). Catalysed by aldehyde dehydrogenase (NAD+): JEQ17_44625, JEQ17_04005, JEQ17_18085, JEQ17_25940, JEQ17_32400, JEQ17_36645.
- Chloroacetic acid => Glycolate. Chloroacetic acid + H2O <=> Glycolate + Hydrochloric acid (R05287, EC 3.8.1.2, 3.8.1.3). Catalysed by 2-haloacid dehalogenase: JEQ17_46845, JEQ17_05505; haloacetate dehalogenase: JEQ17_24265.
- trans-3-Chloro-2-propene-1-ol => trans-3-Chloroallyl aldehyde. trans-3-Chloro-2-propene-1-ol + NAD+ <=> trans-3-Chloroallyl aldehyde + NADH + H+ (R05233, EC 1.1.1.1). Catalysed by S-(hydroxymethyl)glutathione dehydrogenase / alcohol dehydrogenase: JEQ17_32535, JEQ17_36650; alcohol dehydrogenase, propanol-preferring: JEQ17_05465.
- trans-3-Chloroallyl aldehyde => trans-3-Chloroacrylic acid. trans-3-Chloroallyl aldehyde + H2O <=> trans-3-Chloroacrylic acid + 2 H+ (R05237, EC 1.2.1.3). Catalysed by aldehyde dehydrogenase (NAD+): JEQ17_44625, JEQ17_04005, JEQ17_18085, JEQ17_25940, JEQ17_32400, JEQ17_36645.
- cis-3-Chloro-2-propene-1-ol => cis-3-Chloroallyl aldehyde. cis-3-Chloro-2-propene-1-ol + NAD+ <=> cis-3-Chloroallyl aldehyde + NADH + H+ (R05234, EC 1.1.1.1). Catalysed by S-(hydroxymethyl)glutathione dehydrogenase / alcohol dehydrogenase: JEQ17_32535, JEQ17_36650; alcohol dehydrogenase, propanol-preferring: JEQ17_05465.
- cis-3-Chloroallyl aldehyde => cis-3-Chloroacrylic acid. cis-3-Chloroallyl aldehyde + H2O <=> cis-3-Chloroacrylic acid + 2 H+ (R05238, EC 1.2.1.3). Catalysed by aldehyde dehydrogenase (NAD+): JEQ17_44625, JEQ17_04005, JEQ17_18085, JEQ17_25940, JEQ17_32400, JEQ17_36645.

Name of this pathway: Chloroalkane and chloroalkene degradation - Streptomyces liliifuscus
KEGG pathway slf00625
Class: Metabolism > Xenobiotics biodegradation and metabolism
